# Glycine, serine and threonine metabolism - Anaplasma phagocytophilum HZ
KEGG pathway aph00260
Organism: Anaplasma phagocytophilum HZ (Prokaryotes > Bacteria > Alphaproteobacteria > Anaplasma)
The steps and any description are KEGG's general ones. This genome's genes are matched to them by orthology.
Class: Metabolism > Amino acid metabolism

Reactions:
* 4-Phospho-L-aspartate => L-Aspartate 4-semialdehyde. L-Aspartate 4-semialdehyde + Orthophosphate + NADP+ <=> 4-Phospho-L-aspartate + NADPH + H+ (R02291, EC 1.2.1.11). Catalysed by aspartate-semialdehyde dehydrogenase: APH_1346.
* Glycine <=> L-Serine. 5,10-Methylenetetrahydrofolate + Glycine + H2O <=> Tetrahydrofolate + L-Serine (R00945, EC 2.1.2.1). Catalysed by glycine hydroxymethyltransferase: glyA (APH_0154).
* Dihydrolipoylprotein => Lipoylprotein. Dihydrolipoylprotein + NAD+ <=> Lipoylprotein + NADH + H+ (R03815, EC 1.8.1.4). Catalysed by dihydrolipoyl dehydrogenase: lpdA-2 (APH_0393), lpdA-3 (APH_1070), lpdA-1 (APH_0065).
* Glycine => 5-Aminolevulinate. Succinyl-CoA + Glycine <=> 5-Aminolevulinate + CoA + CO2 (R00830, EC 2.3.1.37). Catalysed by 5-aminolevulinate synthase: hemA (APH_1243).
* L-Serine => Phosphatidylserine. CDP-diacylglycerol + L-Serine <=> CMP + Phosphatidylserine (R01800, EC 2.7.8.8). Catalysed by CDP-diacylglycerol---serine O-phosphatidyltransferase: pssA (APH_0543).
* 2-Phospho-D-glycerate <=> 3-Phospho-D-glycerate (R01518, EC 5.4.2.12). Catalysed by 2,3-bisphosphoglycerate-independent phosphoglycerate mutase: gpmI (APH_0389).
